MapMan bin: RNA biosynthesis > DNA-dependent RNA polymerase (Pol) complexes > regulatory subunits > subunit 4
Species: Chondrus crispus
Database: MapMan bin assignment (Mercator4 X4, Ensembl Plants 39)
Identifier: 15.1.6.2
Parent bin: RNA biosynthesis > DNA-dependent RNA polymerase (Pol) complexes > regulatory subunits

Genes assigned to this bin (1):
- CHC_T00008183001 (hypothetical protein)
